AGORA2 Blautia hansenii VPI C7 24 DSM 20583: Glycolysis/gluconeogenesis
Organism: Blautia hansenii VPI C7 24 DSM 20583
27 reactions and 36 genes.

1. alcohol dehydrogenase (ethanol), EC 1.1.1.1, 1.1.1.71
   Ethanol + Nicotinamide adenine dinucleotide <=> Acetaldehyde + proton + Nicotinamide adenine dinucleotide - reduced  (cytosol)
   Genes: 537007.6.peg.952

2. Aldehyde Dehydrogenase (Acetaldehyde, NAD), EC 1.2.1.3, 1.2.1.5
   Acetaldehyde + Water + Nicotinamide adenine dinucleotide => Acetate + 2 proton + Nicotinamide adenine dinucleotide - reduced  (cytosol)
   Genes: 537007.6.peg.1015

3. aldehyde dehydrogenase D glyceraldehyde NAD
   D-Glyceraldehyde + Water + Nicotinamide adenine dinucleotide => D-glycerate + 2 proton + Nicotinamide adenine dinucleotide - reduced  (cytosol)
   Genes: 537007.6.peg.1015

4. Enolase, EC 4.2.1.11
   D-Glycerate 2-phosphate <=> Water + Phosphoenolpyruvate  (cytosol)
   Genes: 537007.6.1133_3.peg

5. Pyruvate Kinase, EC 2.7.1.40
   ADP + proton + Phosphoenolpyruvate => ATP + Pyruvate  (cytosol)
   Genes: 537007.6.2557_36.peg

6. L-Lactate Dehydrogenase, EC 1.1.1.27
   L-lactate + Nicotinamide adenine dinucleotide <=> proton + Nicotinamide adenine dinucleotide - reduced + Pyruvate  (cytosol)
   Genes: 537007.6.peg.436

7. Pyruvate,phosphate dikinase., EC 2.7.9.1
   ATP + hydrogenphosphate + Pyruvate => AMP + proton + Phosphoenolpyruvate + Diphosphate  (cytosol)
   Genes: 537007.6.peg.2772

8. fructose-1-phosphate kinase, EC 2.7.1.56
   ATP + D-Fructose 1-phosphate => ADP + D-Fructose 1,6-bisphosphate + proton  (cytosol)
   Genes: 537007.6.peg.1444

9. Fructose-Bisphosphate Aldolase, EC 4.1.2.13
   D-Fructose 1,6-bisphosphate <=> Dihydroxyacetone phosphate + Glyceraldehyde 3-phosphate  (cytosol)
   Genes: 537007.6.2797_5.peg or 537007.6.991_5.peg

10. Triose-Phosphate Isomerase, EC 5.3.1.1
   Dihydroxyacetone phosphate <=> Glyceraldehyde 3-phosphate  (cytosol)
   Genes: 537007.6.1126_45.peg or 537007.6.2791_45.peg

11. Glyceraldehyde-3-Phosphate Dehydrogenase, EC 1.2.1.12, 1.2.1.59
   Glyceraldehyde 3-phosphate + Nicotinamide adenine dinucleotide + hydrogenphosphate <=> 3-Phospho-D-glyceroyl phosphate + proton + Nicotinamide adenine dinucleotide - reduced  (cytosol)
   Genes: 537007.6.1124_11.peg

12. Phosphoglycerate Kinase, EC 2.7.2.3
   3-Phospho-D-glycerate + ATP <=> 3-Phospho-D-glyceroyl phosphate + ADP  (cytosol)
   Genes: 537007.6.1125_30.peg

13. Fructose-Bisphosphatase, EC 3.1.3.11
   D-Fructose 1,6-bisphosphate + Water => D-Fructose 6-phosphate + hydrogenphosphate  (cytosol)
   Genes: 537007.6.2629_9.peg

14. beta-D-Glucose 6-phosphate ketol-isomerase, EC 5.3.1.9
   beta-D-glucose 6-phosphate <=> D-Fructose 6-phosphate  (cytosol)
   Genes: 537007.6.peg.1057 or 537007.6.peg.200 or 537007.6.peg.2789

15. Phosphofructokinase, EC 2.7.1.11
   ATP + D-Fructose 6-phosphate => ADP + D-Fructose 1,6-bisphosphate + proton  (cytosol)
   Genes: 537007.6.1695_22.peg or 537007.6.2146_22.peg or 537007.6.2792_22.peg

16. Pyrophosphate--fructose 6-phosphate 1-phosphotransferase, beta subunit (EC 2.7.1.90)
   D-Fructose 6-phosphate + Diphosphate => D-Fructose 1,6-bisphosphate + proton + hydrogenphosphate  (cytosol)
   Genes: 537007.6.2686_26.peg or 537007.6.2793_26.peg or 537007.6.990_26.peg

17. Glucose-6-Phosphate Isomerase, EC 5.3.1.9
   D-Glucose 6-phosphate <=> D-Fructose 6-phosphate  (cytosol)
   Genes: 537007.6.1057_27.peg or 537007.6.200_27.peg or 537007.6.2789_27.peg

18. aldose 1-epimerase (glucose), reversible, EC 5.1.3.3
   beta D-glucose <=> D-glucose  (cytosol)
   Genes: 537007.6.peg.542

19. Hexokinase (D-Glucose:ATP), EC 2.7.1.1, 2.7.1.2
   ATP + D-glucose => ADP + D-Glucose 6-phosphate + proton  (cytosol)
   Genes: 537007.6.peg.801

20. alpha-D-Glucose 6-phosphate ketol-isomerase, EC 5.3.1.9
   D-Glucose 6-phosphate <=> beta-D-glucose 6-phosphate  (cytosol)
   Genes: 537007.6.peg.1057 or 537007.6.peg.200 or 537007.6.peg.2789

21. Phosphoglucomutase, EC 5.4.2.2, 5.4.2.5, 5.4.2.8
   D-Glucose 1-phosphate <=> D-Glucose 6-phosphate  (cytosol)

22. glucose-1-phosphate adenylyltransferase, EC 2.7.7.27
   ATP + D-Glucose 1-phosphate + proton => ADP alpha-D-glucoside(2-) + Diphosphate  (cytosol)
   Genes: 537007.6.peg.2263 and 537007.6.peg.2264

23. ATPD-glucose 6-phosphotransferase, EC 2.7.1.1
   ATP + beta D-glucose => ADP + beta-D-glucose 6-phosphate + proton  (cytosol)
   Genes: 537007.6.peg.801

24. pyruvate dehydrogenase (dihydrolipoamide) reversible, EC 2.3.1.12
   S-Acetyldihydrolipoamide + Coenzyme A <=> Acetyl-CoA + dihydrolipoamide  (cytosol)

25. pyruvate dehydrogenase (dihydrolipoamide dehydrogenase), EC 1.8.1.4
   dihydrolipoamide + Nicotinamide adenine dinucleotide => proton + lipoamide + Nicotinamide adenine dinucleotide - reduced  (cytosol)

26. Phosphofructokinase, EC 2.7.1.11
   ATP + D-Tagatose 6-phosphate => ADP + proton + D-Tagatose 1,6-biphosphate  (cytosol)
   Genes: 537007.6.peg.1444 or 537007.6.peg.1695 or 537007.6.peg.2146 or 537007.6.peg.2686 or (537007.6.peg.2792 and 537007.6.peg.2793) or 537007.6.peg.990

27. Phosphoglycerate Mutase, EC 5.4.2.1, 5.4.2.11, 5.4.2.12
   D-Glycerate 2-phosphate <=> 3-Phospho-D-glycerate  (cytosol)

Genes: 537007.6.peg.952, 537007.6.peg.1015, 537007.6.1133_3.peg, 537007.6.2797_5.peg, 537007.6.991_5.peg, 537007.6.2629_9.peg, 537007.6.peg.1444, 537007.6.peg.1057, 537007.6.peg.200, 537007.6.peg.2789, 537007.6.peg.542, 537007.6.1124_11.peg, 537007.6.peg.2263, 537007.6.peg.2264, 537007.6.peg.801, 537007.6.peg.436, 537007.6.1695_22.peg, 537007.6.2146_22.peg, 537007.6.2792_22.peg, 537007.6.2686_26.peg, 537007.6.2793_26.peg, 537007.6.990_26.peg, 537007.6.peg.1695, 537007.6.peg.2146, 537007.6.peg.2686, 537007.6.peg.2792, 537007.6.peg.2793, 537007.6.peg.990, 537007.6.1057_27.peg, 537007.6.200_27.peg, 537007.6.2789_27.peg, 537007.6.1125_30.peg, 537007.6.peg.2772, 537007.6.2557_36.peg, 537007.6.1126_45.peg, 537007.6.2791_45.peg